Starch and sucrose metabolism in Bifidobacterium pseudocatenulatum ERR1204070
Subsystem of AGORA2 Bifidobacterium pseudocatenulatum ERR1204070, a genome-scale metabolic model of Bifidobacterium pseudocatenulatum ERR1204070, version 2.01. It holds 24 reactions and 17 genes.

1. Alpha-Amylase, Extracellular (Strch1 -> Strch2) (AMY1e)
   8 H2O + starch, structure 1 (1,6-{7[1,4-Glc], 4[1,4-Glc]}) => 8 D-glucose + starch, structure 2 (1,6-{2[1,4-Glc], [1,4-Glc]})  (extracellular space)

2. Oligo-1, 6-Glucosidase (Strch2 ->Strch3), Extracellular (O16G2e)
   H2O + starch, structure 2 (1,6-{2[1,4-Glc], [1,4-Glc]}) => D-glucose + Maltose  (extracellular space)

3. Amylopectin hydrolysis (AMYLOPECTe)
   Amylopectin, 900 repeat units + 299 H2O => 300 maltotriose  (extracellular space)

4. amylose hydrolysis by alpha-1,4-amylase (AMYLe), EC 3.2.1.1
   amylose (n=300 repeat units, alpha-1,4-glc) + 199 H2O => 100 D-glucose + 100 Maltose  (extracellular space)

5. 1,4-beta-D-Glucan glucohydrolase (BGLA), EC 3.2.1.21
   cellobiose + H2O => 2 D-glucose  (cytosol)
   Genes: ERR1204070.contigs.RAST.CDS.125 or ERR1204070.contigs.RAST.CDS.119 or ERR1204070.contigs.RAST.CDS.169 or ERR1204070.contigs.RAST.CDS.1305 or ERR1204070.contigs.RAST.CDS.124

6. beta-glucosidase (methyl-alpha-D-glucoside) (MADGBG), EC 3.2.1.21
   H2O + alpha-Methyl-D-glucoside <=> D-glucose + methanol  (cytosol)
   Genes: ERR1204070.contigs.RAST.CDS.169 or ERR1204070.contigs.RAST.CDS.119 or ERR1204070.contigs.RAST.CDS.124 or ERR1204070.contigs.RAST.CDS.1305 or ERR1204070.contigs.RAST.CDS.125

7. beta-glucosidase (MBDGBG), EC 3.2.1.21
   H2O + beta-Methylglucoside <=> D-glucose + methanol  (cytosol)
   Genes: ERR1204070.contigs.RAST.CDS.125 or ERR1204070.contigs.RAST.CDS.119 or ERR1204070.contigs.RAST.CDS.169 or ERR1204070.contigs.RAST.CDS.1305 or ERR1204070.contigs.RAST.CDS.124

8. Maltodextrin glucosidase (dextrin) (DEXTRINASE), EC 3.2.1.20
   Dextrin + 5 H2O => 6 D-glucose  (cytosol)
   Genes: ERR1204070.contigs.RAST.CDS.129 or ERR1204070.contigs.RAST.CDS.12

9. beta-fructofuranosidase (FFSD), EC 3.2.1.26
   H2O + Sucrose 6-phosphate => D-Fructose + D-Glucose 6-phosphate  (cytosol)
   Genes: ERR1204070.contigs.RAST.CDS.1326

10. glycogen phosphorylase (GLCP)
   Glycogen + phosphate => D-Glucose 1-phosphate  (cytosol)
   Genes: ERR1204070.contigs.RAST.CDS.1261

11. Isomaltose 6-alpha-D-glucanohydrolase (ISOMALT), EC 3.2.1.10
   H2O + Isomaltose, Brachiose => 2 D-glucose  (cytosol)
   Genes: ERR1204070.contigs.RAST.CDS.12 or ERR1204070.contigs.RAST.CDS.129

12. maltose-6-phosphate hydrolase (MALT6PH), EC 3.2.1.122
   H2O + Maltose 6-phosphate => D-Glucose 6-phosphate + D-glucose  (cytosol)

13. maltose trehalose isomerase (MTI), EC 5.4.99.16
   Trehalose <=> Maltose  (cytosol)
   Genes: ERR1204070.contigs.RAST.CDS.89

14. Amylomaltase (maltotriose) (AMALT1), EC 2.4.1.25
   Maltose + maltotriose => D-glucose + Maltotetraose  (cytosol)
   Genes: ERR1204070.contigs.RAST.CDS.90 or ERR1204070.contigs.RAST.CDS.934

15. Amylomaltase (maltotetraose) (AMALT2), EC 2.4.1.25
   Maltose + Maltotetraose => D-glucose + maltopentaose  (cytosol)
   Genes: ERR1204070.contigs.RAST.CDS.90 or ERR1204070.contigs.RAST.CDS.934

16. Amylomaltase (maltopentaose) (AMALT3), EC 2.4.1.25
   Maltose + maltopentaose => D-glucose + Maltohexaose  (cytosol)
   Genes: ERR1204070.contigs.RAST.CDS.934 or ERR1204070.contigs.RAST.CDS.90

17. Amylomaltase (maltohexaose) (AMALT4), EC 2.4.1.25
   Maltose + Maltohexaose => D-glucose + maltoheptaose  (cytosol)
   Genes: ERR1204070.contigs.RAST.CDS.90 or ERR1204070.contigs.RAST.CDS.934

18. Maltodextrin glucosidase (maltoheptaose) (MLTG5), EC 3.2.1.1
   H2O + maltoheptaose => D-glucose + Maltohexaose  (cytosol)
   Genes: ERR1204070.contigs.RAST.CDS.129 or ERR1204070.contigs.RAST.CDS.12

19. Maltodextrin glucosidase (maltohexaose) (MLTG4), EC 3.2.1.1
   H2O + Maltohexaose => D-glucose + maltopentaose  (cytosol)
   Genes: ERR1204070.contigs.RAST.CDS.129 or ERR1204070.contigs.RAST.CDS.12

20. Maltodextrin glucosidase (maltopentaose) (MLTG3), EC 3.2.1.1
   H2O + maltopentaose => D-glucose + Maltotetraose  (cytosol)
   Genes: ERR1204070.contigs.RAST.CDS.12 or ERR1204070.contigs.RAST.CDS.129

21. Maltodextrin glucosidase (maltotetraose) (MLTG2), EC 3.2.1.1
   H2O + Maltotetraose => D-glucose + maltotriose  (cytosol)
   Genes: ERR1204070.contigs.RAST.CDS.12 or ERR1204070.contigs.RAST.CDS.129

22. Maltodextrin Glucosidase (Maltotriose) (MLTG1), EC 3.2.1.20
   H2O + maltotriose => D-glucose + Maltose  (cytosol)
   Genes: ERR1204070.contigs.RAST.CDS.12 or ERR1204070.contigs.RAST.CDS.129

23. Alpha-Glucosidase (MALT), EC 3.2.1.20
   H2O + Maltose => 2 D-glucose  (cytosol)
   Genes: (ERR1204070.contigs.RAST.CDS.12 or ERR1204070.contigs.RAST.CDS.129) or ERR1204070.contigs.RAST.CDS.97 or (ERR1204070.contigs.RAST.CDS.280 or ERR1204070.contigs.RAST.CDS.128)

24. maltose O-acetyltransferase (MALTATr), EC 2.3.1.79
   Acetyl-CoA + Maltose <=> Acetyl-maltose + CoA  (cytosol)
   Genes: ERR1204070.contigs.RAST.CDS.1437 or ERR1204070.contigs.RAST.CDS.463